Pathway: Nucleotide excision repair - Erythrobacter aureus
KEGG pathway err03420
Organism: Erythrobacter aureus (Prokaryotes > Bacteria > Alphaproteobacteria > Erythrobacter)
Genes are placed on KEGG's reference pathway by orthology. The organism may not use every step.
Only part of this genome's gene assignments is listed here.
Class: Genetic Information Processing > Replication and repair

Genes
  DVR09_10790: NAD-dependent DNA ligase LigA [K01972; EC 6.5.1.2]
  DVR09_14925: NAD-dependent DNA ligase LigA [K01972; EC 6.5.1.2]
  DVR09_11230: DNA helicase II [K03657; EC 5.6.2.4]
  DVR09_14915: ATP-dependent helicase [K03657; EC 5.6.2.4]
  DVR09_14995: hypothetical protein [K03657; EC 5.6.2.4]
  mfd (DVR09_08770): transcription-repair coupling factor [K03723; EC 5.6.2.4]
